Organism: Gloeothece citriformis PCC 7424. Proteins placed by automatic annotation (unreviewed entries).

Sub-pathway: sulfite from sulfate
Step 1 of 3: sulfate adenylyltransferase (EC 2.7.7.4). Genes: sat (PCC7424_0758, B7KG21)
  sulfate + ATP + H(+) = adenosine 5'-phosphosulfate + diphosphate [RHEA:18133]
Step 3 of 3: phosphoadenylyl-sulfate reductase (thioredoxin) (EC 1.8.4.8). Genes: cysH (PCC7424_4543, B7KAD2)
  [thioredoxin]-disulfide + sulfite + adenosine 3',5'-bisphosphate + 2 H(+) = [thioredoxin]-dithiol + 3'-phosphoadenylyl sulfate [RHEA:11724]

Pathway: hydrogen sulfide biosynthesis (sulfur metabolism) in Gloeothece citriformis PCC 7424.
